D-ribose degradation in Fusobacterium ulcerans 12-1B

Class: Carbohydrate metabolism. Proteins placed by automatic annotation (unreviewed entries).

Sub-pathway: D-ribose 5-phosphate from beta-D-ribopyranose
Step 1 of 2: D-ribose pyranase (EC 5.4.99.62). Genes: rbsD (HMPREF0402_00037, H1PNP4)
  beta-D-ribopyranose = beta-D-ribofuranose [RHEA:25432]
Step 2 of 2: ribokinase (EC 2.7.1.15). Genes: rbsK (HMPREF0402_00036, H1PNP3)
  D-ribose + ATP = D-ribose 5-phosphate + ADP + H(+) [RHEA:13697]
